# Nucleotide excision repair - Polynucleobacter ibericus
KEGG pathway piu03420
Organism: Polynucleobacter ibericus (Prokaryotes > Bacteria > Betaproteobacteria > Polynucleobacter)
Derived from the reference map by orthology, which does not show that the pathway is active here.
Class: Genetic Information Processing > Replication and repair

Nucleotide excision repair (NER) is a mechanism to recognize and repair bulky DNA damage caused by compounds, environmental carcinogens, and exposure to UV-light. In humans hereditary defects in the NER pathway are linked to at least three diseases: xeroderma pigmentosum (XP), Cockayne syndrome (CS), and trichothiodystrophy (TTD). The repair of damaged DNA involves at least 30 polypeptides within two different sub-pathways of NER known as transcription-coupled repair (TCR-NER) and global genome repair (GGR-NER). TCR refers to the expedited repair of lesions located in the actively transcribed strand of genes by RNA polymerase II (RNAP II). In GGR-NER the first step of damage recognition involves XPC-hHR23B complex together with XPE complex (in prokaryotes, uvrAB complex). The following steps of GGR-NER and TCR-NER are similar.

Genes:
mfd (AOC20_04605): transcription-repair coupling factor [K03723; EC 5.6.2.4]
uvrA (AOC20_08815): excinuclease ABC subunit UvrA [K03701]
uvrB (AOC20_02430): excinuclease ABC subunit UvrB [K03702]
uvrC (AOC20_02220): excinuclease ABC subunit UvrC [K03703]
AOC20_07930: UvrD-helicase domain-containing protein [K03657; EC 5.6.2.4]
polA (AOC20_07910): DNA polymerase I [K02335; EC 2.7.7.7]
ligA (AOC20_02600): NAD-dependent DNA ligase LigA [K01972; EC 6.5.1.2]
